Autophagy - yeast - Malassezia restricta
KEGG pathway mrt04138
Organism: Malassezia restricta (Eukaryotes > Fungi > Basidiomycetes > Malasseziomycetes)
Projected from a reference pathway through KEGG orthologs, so not all of it need apply to this organism.
Class: Cellular Processes > Transport and catabolism

[Interactions and regulation (reference wiring, genes placed by orthology)]
  MRET_2663 [KRAS] activates MRET_2447 [PKA].
  MRET_2447 [PKA] indirectly inhibits MRET_3670 [ULK2] and MRET_3822 [ATG13] by phosphorylation.
  MRET_3822 [ATG13] activates MRET_3670 [ULK2].
  MRET_1849 [RAPTOR] binds MRET_3521 [MTOR].
  MRET_3406 [MLST8] binds MRET_3521 [MTOR].
  The complex of MRET_3670 [ULK2] + MRET_3832 [SNF1] + MRET_0479 [SAK1] activates MRET_3832 [SNF1] by phosphorylation.
  MRET_3832 [SNF1] indirectly activates MRET_3670 [ULK2].
  MRET_0502 [SPT]/MRET_3955 [SPT] inhibits the complex of MRET_1849 [RAPTOR] + MRET_3521 [MTOR] + MRET_3406 [MLST8].
  The complex of MRET_1849 [RAPTOR] + MRET_3521 [MTOR] + MRET_3406 [MLST8] activates MRET_1477 [SCH9] by phosphorylation.
  The complex of MRET_1849 [RAPTOR] + MRET_3521 [MTOR] + MRET_3406 [MLST8] inhibits MRET_3822 [ATG13] by phosphorylation.
  MRET_1477 [SCH9] inhibits MRET_1783 [MAPK7] and MRET_1100 [RIM15].
  MRET_1783 [MAPK7] inhibits MRET_2447 [PKA] by phosphorylation.
  The complex of MRET_1612 [EIF2AK4] + MRET_1698 [EIF2S1] + MRET_1849 [RAPTOR] + MRET_3521 [MTOR] + MRET_3406 [MLST8] inhibits MRET_1612 [EIF2AK4] by phosphorylation.
  MRET_1612 [EIF2AK4] activates MRET_1698 [EIF2S1] by phosphorylation.
  The complex of MRET_2773 [IGBP1] + MRET_1849 [RAPTOR] + MRET_3521 [MTOR] + MRET_3406 [MLST8] + MRET_2324 [PPP2C] activates MRET_2773 [IGBP1] by phosphorylation.
  MRET_2773 [IGBP1] activates MRET_2324 [PPP2C].
  MRET_2324 [PPP2C] indirectly inhibits MRET_3670 [ULK2] by dephosphorylation.
  MRET_1291 [TIPRL] inhibits MRET_2773 [IGBP1].
  MRET_0731 [BECN] binds MRET_2991 [PIK3C3].
  MRET_2991 [PIK3C3] activates 1-Phosphatidyl-D-myo-inositol by phosphorylation.
  MRET_1034 [IPMK] indirectly inhibits 1-Phosphatidyl-1D-myo-inositol 3-phosphate.
  1-Phosphatidyl-1D-myo-inositol 3-phosphate activates MRET_1389 [WIPI1_2].
  MRET_4125 [PIK3R4] activates MRET_2991 [PIK3C3].
  MRET_0287 [MTMR6_7_8] activates 1-Phosphatidyl-1D-myo-inositol 3-phosphate by dephosphorylation.
  MRET_2702 [IP6K] indirectly inhibits 1-Phosphatidyl-1D-myo-inositol 3-phosphate.

[Genes]
  MRET_2663: GTPase KRas [K07827]
  MRET_2447: protein kinase A [K04345; EC 2.7.11.11]
  MRET_0479: SNF1-activating kinase 1 [K21157; EC 2.7.11.1]
  MRET_3832: carbon catabolite-derepressing protein kinase [K12761; EC 2.7.11.1]
  MRET_3670: serine/threonine-protein kinase ULK2 [K08269; EC 2.7.11.1]
  MRET_3822: autophagy-related protein 13 [K08331]
  MRET_1389: autophagy-related protein 18 [K17908]
  MRET_0703: autophagy-related protein 27 [K21141]
  MRET_3147: actin-related protein 2 [K17260]
  MRET_4124: actin-related protein 3 [K18584]
  MRET_1794: actin related protein 2/3 complex, subunit 1A/1B [K05757]
  MRET_2095: actin related protein 2/3 complex, subunit 2 [K05758]
  MRET_4064: actin related protein 2/3 complex, subunit 3 [K05756]
  MRET_0674: actin related protein 2/3 complex, subunit 4 [K05755]
  MRET_3444: actin related protein 2/3 complex, subunit 5 [K05754]
  MRET_1477: serine/threonine-protein kinase SCH9 [K19800; EC 2.7.11.1]
  MRET_1783: mitogen-activated protein kinase [K04464; EC 2.7.11.24]
  MRET_0502: serine palmitoyltransferase [K00654; EC 2.3.1.50]
  MRET_3955: serine palmitoyltransferase [K00654; EC 2.3.1.50]
  MRET_1849: regulatory associated protein of mTOR [K07204]
  MRET_3521: serine/threonine-protein kinase mTOR [K07203; EC 2.7.11.1]
  MRET_3406: target of rapamycin complex subunit LST8 [K08266]
  MRET_2773: immunoglobulin-binding protein 1 [K17606]
  MRET_2324: serine/threonine-protein phosphatase 2A catalytic subunit [K04382; EC 3.1.3.16]
  MRET_1291: type 2A phosphatase activator TIP41 [K17607]
  MRET_1100: serine/threonine-protein kinase RIM15 [K12767; EC 2.7.11.36]
  MRET_1612: eukaryotic translation initiation factor 2-alpha kinase 4 [K16196; EC 2.7.11.1]
  MRET_1698: translation initiation factor 2 subunit 1 [K03237]
  MRET_2685: negative regulator of the PHO system [K06655; EC 2.7.11.22]
  MRET_1164: G1 S-specific cyclin Pcl5 [K21197]
  MRET_1545: GABA(A) receptor-associated protein [K08341]
  MRET_0731: beclin [K08334]
  MRET_4125: phosphoinositide-3-kinase, regulatory subunit 4 [K08333; EC 2.7.11.1]
  MRET_2991: phosphatidylinositol 3-kinase [K00914; EC 2.7.1.137]
  MRET_1034: inositol-polyphosphate multikinase [K00915; EC 2.7.1.140, 2.7.1.151]
  MRET_2702: inositol-hexakisphosphate 5-kinase [K07756; EC 2.7.4.21]
  MRET_0287: myotubularin-related protein 6/7/8 [K18083; EC 3.1.3.64, 3.1.3.95]
  MRET_2066: vesicle transport through interaction with t-SNAREs 1 [K08493]
  MRET_1342: YKT6 protein [K08516]
  MRET_0534: vesicle-fusing ATPase [K06027; EC 3.6.4.6]
  MRET_2404: alpha-soluble NSF attachment protein [K15296]
  MRET_1197: Ras-related protein Rab-7A [K07897; EC 3.6.5.2]
  MRET_2520: vacuolar fusion protein MON1 [K20195]
  MRET_1188: vacuolar protein sorting-associated protein 11 [K20179]
  MRET_0456: vacuolar protein sorting-associated protein 16 [K20180]
  MRET_0046: vacuolar protein sorting-associated protein 18 [K20181]
  MRET_0309: vacuolar protein sorting-associated protein 33 [K20182]
  MRET_3308: beta receptor associated protein 1 [K20177]
  MRET_0555: vacuolar protein sorting-associated protein 8 [K20178]
  MRET_2604: Vam6/Vps39-like protein vacuolar protein sorting-associated protein 39 [K20183]
  MRET_3567: vacuolar protein sorting-associated protein 41 [K20184]
  MRET_3209: vacuolar protein sorting-associated protein 45 [K12479]
  MRET_2166: saccharopepsin [K01381; EC 3.4.23.25]
  MRET_2448: cerevisin [K01336; EC 3.4.21.48, 3.4.21.-]
  MRET_4356: lipase [K17900; EC 3.1.1.3]
  MRET_0061: solute carrier family 36 (proton-coupled amino acid transporter) [K14209]
